10090 (GEMsforTrophicLevels): Transport reactions (part 17 of 20)
Organism: Mus musculus
4143 reactions and 625 genes.

3393. Transport of 2-Hydroxy-3-Methyl-Valerate (2H3MVte)
   2-Hydroxy-3-Methyl-Valerate [cytosol] <-> 2-Hydroxy-3-Methyl-Valerate [extracellular]

3394. Transport of 2-Hydroxy-Isovalerate (2HIVte)
   2-Hydroxy-Isovalerate [cytosol] <-> 2-Hydroxy-Isovalerate [extracellular]

3395. Transport of 2-Methyl-3-Hydroxy-Butyrate, Mitochondrial (2M3HBUtm)
   2-Methyl-3-Hydroxy-Butyrate [mitochondria] -> 2-Methyl-3-Hydroxy-Butyrate [cytosol]

3396. Transport of 2-Methyl-3-Hydroxy-Butyrate, Extracellular (2M3HBUte)
   2-Methyl-3-Hydroxy-Butyrate [cytosol] -> 2-Methyl-3-Hydroxy-Butyrate [extracellular]

3397. Transport of 2-Methyl-3-Oxo-Valerate, Mitochondrial (2M3OVACtm)
   2-Methyl-3-Oxo-Valerate [mitochondria] -> 2-Methyl-3-Oxo-Valerate [cytosol]

3398. Transport of 2-Methyl-3-Hydroxy-Valerate (2M3HVACte)
   2-Methyl-3-Hydroxy-Valerate [cytosol] -> 2-Methyl-3-Hydroxy-Valerate [extracellular]

3399. Transport of 3-Hydroxy-3-Methyl-Glutarate (3H3MGLTte)
   3-Hydroxy-3-Methyl-Glutarate [cytosol] -> 3-Hydroxy-3-Methyl-Glutarate [extracellular]

3400. Transport of 3-Methyl-Glutaconate, Mitochondrial (3MGLUTACtm)
   3-Methyl-Glutaconate [mitochondria] -> 3-Methyl-Glutaconate [cytosol]

3401. Transport of 3-Methyl-Glutaconate, Extracellular (3MGLUTACte)
   3-Methyl-Glutaconate [cytosol] -> 3-Methyl-Glutaconate [extracellular]

3402. Transport of 3-Methyl-Glutarate (3MGLUTRte)
   3-Methyl-Glutarate [cytosol] -> 3-Methyl-Glutarate [extracellular]

3403. Transport of Propionyl-Glycine, Mitochondrial (PPIOGLYtm)
   Propionyl-Glycine [mitochondria] -> Propionyl-Glycine [cytosol]

3404. Transport of Propionyl-Glycine, Extracellular (PPIOGLYte)
   Propionyl-Glycine [cytosol] -> Propionyl-Glycine [extracellular]

3405. Transport of Mevalonate-Lactone (MVLACte)
   Mevalonate-Lactone [cytosol] -> Mevalonate-Lactone [extracellular]
   Evidence: PMID 11522061

3406. Transport of Tiglylglycine, Mitochondrial (TIGGLYtm)
   Tiglyl Glycine [mitochondria] -> Tiglyl Glycine [cytosol]

3407. Transport of Tiglylglycine, Extracellular (TIGGLYte)
   Tiglyl Glycine [cytosol] -> Tiglyl Glycine [extracellular]

3408. Transport of 3-Hydroxy-Glutarate, Mitochondrial (3OHGLUTACtm)
   3-Hydroxy-Glutarate [mitochondria] -> 3-Hydroxy-Glutarate [cytosol]
   Evidence: PMID 16573641, 18348873, 16111821

3409. Transport of 3-Hydroxy-Glutarate, Extracellular (3OHGLUTACte)
   3-Hydroxy-Glutarate [cytosol] -> 3-Hydroxy-Glutarate [extracellular]
   Evidence: PMID 16573641, 18348873, 16111821

3410. Transport of Glutaconate, Mitochondrial (GLUTCONtm)
   Glutaconate [mitochondria] -> Glutaconate [cytosol]
   Evidence: PMID 15922108

3411. Transport of Glutaconate, Extracellular (GLUTCONte)
   Glutaconate [cytosol] -> Glutaconate [extracellular]
   Evidence: PMID 15922108

3412. Transport of 3-Hydroxy-Isovalerate, Mitochondrial (3HIVActm)
   3-Hydroxyisovaleric Acid [mitochondria] -> 3-Hydroxyisovaleric Acid [cytosol]
   Evidence: PMID 4684367, 7116632

3413. Transport of 3-Hydroxy-Isovalerate, Extracellular (3HIVActe)
   3-Hydroxyisovaleric Acid [cytosol] -> 3-Hydroxyisovaleric Acid [extracellular]
   Evidence: PMID 4684367, 7116632

3414. Transport of 3-Hydroxy-Adipate, Peroxisomal (3HADPACtxc)
   3-Hydroxy-Adipate [peroxisome] -> 3-Hydroxy-Adipate [cytosol]
   Evidence: PMID 2739576

3415. Transport of 3-Hydroxy-Adipate, Extracellular (3HADPACte)
   3-Hydroxy-Adipate [cytosol] -> 3-Hydroxy-Adipate [extracellular]
   Evidence: PMID 2739576

3416. Transportof 3-Hydroxy-Sebacic Acid, Peroxisomal (3OHSEBACtxc)
   3-Hydroxy-Sebacic Acid [peroxisome] -> 3-Hydroxy-Sebacic Acid [cytosol]
   Evidence: PMID 8295400, 14708889, 1444166

3417. Transport of 3-Hydroxy-Sebacic Acid, Extracellular (3OHSEBACte), EC 2.3.1.1
   3-Hydroxy-Sebacic Acid [cytosol] -> 3-Hydroxy-Sebacic Acid [extracellular]
   Evidence: PMID 8295400, 14708889, 1444166

3418. Transport of 3-Hydoxy-Suberic Acid, Peroxisomal (3OHSUBACtxc)
   3-Hydoxy-Suberic Acid [peroxisome] -> 3-Hydoxy-Suberic Acid [cytosol]
   Evidence: PMID 2001377

3419. Transport of 3-Hydoxy-Suberic Acid, Extracellular (3OHSUBACte)
   3-Hydoxy-Suberic Acid [cytosol] -> 3-Hydoxy-Suberic Acid [extracellular]
   Evidence: PMID 2001377

3420. Transport of 5-Hydroxy-Hexanoate, Extracellular (5OHHEXAte), EC 2.6.1.2
   5-Hydroxyhexanoic Acid [cytosol] -> 5-Hydroxyhexanoic Acid [extracellular]
   Evidence: PMID 8371066

3421. Transport of 7-Hydroxy-Octanoate, Extracellular (7OHOCTAte)
   7-Hydroxy-Octanoate [cytosol] -> 7-Hydroxy-Octanoate [extracellular]
   Evidence: PMID 8799296, 2094705

3422. Transport of Ethylmalonic Acid (ETHMALACte)
   Ethylmalonic Acid [cytosol] -> Ethylmalonic Acid [extracellular]
   Evidence: PMID 500826, 8283379, 22133302, 8725270

3423. Transport of Hexanoyl-Glycine (HEXGLYte)
   Hexanoyl-Glycine [cytosol] -> Hexanoyl-Glycine [extracellular]
   Evidence: PMID 500826, 8283379, 22133302, 8725270

3424. Transport of Methyl-Succinate (METHSUCCte)
   Methyl-Succinate [cytosol] -> Methyl-Succinate [extracellular]
   Evidence: PMID 8799296, 2094705

3425. Transport of Suberyl-Glycine (SUBGLYte)
   Suberyl-Glycine [cytosol] -> Suberyl-Glycine [extracellular]
   Evidence: PMID 2775902, 947635

3426. Transport of 4-Hydroxy-Butyrate, Mitochondrial (4OHBUTtmc)
   4-Hydroxy-Butyrate [mitochondria] -> 4-Hydroxy-Butyrate [cytosol]
   Evidence: PMID 9553943, 3126356

3427. Transport of 4-Hydroxy-Butyrate, Extracellular (4OHBUTtce)
   4-Hydroxy-Butyrate [cytosol] -> 4-Hydroxy-Butyrate [extracellular]
   Evidence: PMID 9553943, 3126356

3428. 1-Alkyl 2-Acylglycerol 3-Phosphocholine Transport (AK2LGCHOLABCt), EC 3.6.3.44, 3.6.3.1
   1-alkyl-2-lysoglycerol-3-phosphocholine [cytosol] + ATP [cytosol] + H2O [cytosol] -> 1-alkyl-2-lysoglycerol-3-phosphocholine [extracellular] + ADP [cytosol] + H+ [cytosol] + Pi [cytosol]
   Genes: Abca1 or Atp10a or Atp8b1 or Abcb4 or Atp8b2
   Evidence: PMID 9070263, 11355874, 25947375

3429. Transport of 1-Alkyl 2-Acteylglycerol 3-Phosphocholine (PAFABCt), EC 3.6.3.44, 3.6.3.1
   2-acetyl-1-alkyl-sn-glycero-3-phosphocholine [cytosol] + ATP [cytosol] + H2O [cytosol] -> 2-acetyl-1-alkyl-sn-glycero-3-phosphocholine [extracellular] + ADP [cytosol] + H+ [cytosol] + Pi [cytosol]
   Genes: Abca1 or Atp10a or Atp8b1 or Abcb4 or Atp8b2
   Evidence: PMID 9070263, 11355874, 25947375

3430. Transport of Sphingomyeline (SPHMYLN_HsSECt)
   SM pool [cytosol] -> SM pool [extracellular]

3431. Extracellular Transport of Digalactosylceramidesulfate, Active Transport (DIGALSGALSIDEATPte), EC 3.6.3.44
   ATP [cytosol] + digalactosylceramidesulfate [cytosol] + H2O [cytosol] -> ADP [cytosol] + digalactosylceramidesulfate [extracellular] + H+ [cytosol] + Pi [cytosol]
   Genes: Abcc1 or Abcb1b or Abcb1a

3432. Extracellular Transport of Sphingomyeline, Active Transport (SPHMYLN_HsATPte), EC 3.6.3.44
   ATP [cytosol] + H2O [cytosol] + SM pool [cytosol] -> ADP [cytosol] + H+ [cytosol] + Pi [cytosol] + SM pool [extracellular]
   Genes: Abcc1 or Abcb1b or Abcb1a

3433. Transport of 2-Hydroxy-Glutarate, Extracellular (2HYDOGte)
   2-Hydroxy-Glutarate [cytosol] -> 2-Hydroxy-Glutarate [extracellular]
   Evidence: PMID 16573641

3434. Transport of Glutarate, Extracellular (GLUTARte)
   Glutarate [cytosol] -> Glutarate [extracellular]

3435. Transport of 7Z, 10Z-Hexadecadienoic Acid into Cytosol (THEXDDtm)
   7Z,10Z-Hexadecadienoic Acid [mitochondria] + H+ [inner mitochondria] -> H+ [mitochondria] + 7Z,10Z-Hexadecadienoic Acid [cytosol]
   Genes: Ucp1
   Evidence: PMID 20388489, 18628202, 11446442, 10428973

3436. Transport of 7Z, 10Z-Hexadecadienoic Acid into Extracellular Space (THEXDDte)
   ATP [cytosol] + H2O [cytosol] + 7Z,10Z-Hexadecadienoic Acid [cytosol] -> ADP [cytosol] + H+ [cytosol] + Pi [cytosol] + 7Z,10Z-Hexadecadienoic Acid [extracellular]
   Evidence: PMID 24653705, 9831619, 5555776, 23104810

3437. Transport of 7, 10, 13-Hexadecatrienoic Acid into Cytosol (HEXDTRtm)
   (Z,Z,Z)-7,10,13-Hexadecatrienoic Acid [mitochondria] + H+ [inner mitochondria] -> H+ [mitochondria] + (Z,Z,Z)-7,10,13-Hexadecatrienoic Acid [cytosol]
   Genes: Ucp1
   Evidence: PMID 20388489, 18628202, 11446442, 10428973

3438. Transport of 7, 10, 13-Hexadecatrienoic Acid into Extracellular Space (HEXDTRte)
   ATP [cytosol] + H2O [cytosol] + (Z,Z,Z)-7,10,13-Hexadecatrienoic Acid [cytosol] -> ADP [cytosol] + H+ [cytosol] + Pi [cytosol] + (Z,Z,Z)-7,10,13-Hexadecatrienoic Acid [extracellular]
   Evidence: PMID 24653705, 9831619, 5555776, 23104810

3439. Transport of Trans-Delta-2-Heptadecanoic Acid, Mitochondrial (HPDECEtm)
   Trans-Delta-2-Heptadecanoic Acid [mitochondria] + H+ [inner mitochondria] -> H+ [mitochondria] + Trans-Delta-2-Heptadecanoic Acid [cytosol]
   Genes: Ucp1
   Evidence: PMID 20388489, 18628202, 11446442, 10428973

3440. Transport of Trans-Delta-2-Heptadecanoic Acid, Extracellular (HPDECEte)
   ATP [cytosol] + H2O [cytosol] + Trans-Delta-2-Heptadecanoic Acid [cytosol] -> ADP [cytosol] + H+ [cytosol] + Pi [cytosol] + Trans-Delta-2-Heptadecanoic Acid [extracellular]
   Evidence: PMID 24653705, 9831619, 5555776, 23104810

3441. Transport of Trans, Cis, Cis-2, 11, 14-Eicosatrienoic Acid (EIC21114TRte)
   ATP [cytosol] + H2O [cytosol] + Trans,Cis,Cis-2,11,14-Eicosatrienoic Acid [cytosol] -> ADP [cytosol] + H+ [cytosol] + Pi [cytosol] + Trans,Cis,Cis-2,11,14-Eicosatrienoic Acid [extracellular]

3442. Transport of 5, 8, 11, 14, 17-Eicosapentenoic Acid, Mitochondrial (5EIPENCtm)
   5,8,11,14,17-Eicosapentenoic Acid [mitochondria] + H+ [inner mitochondria] -> H+ [mitochondria] + 5,8,11,14,17-Eicosapentenoic Acid [cytosol]
   Genes: Ucp1
   Evidence: PMID 20388489, 18628202, 11446442, 10428973

3443. Transport of 5, 8, 11, 14, 17-Eicosapentenoic Acid, Extracellular Space (5EIPENCte)
   ATP [cytosol] + H2O [cytosol] + 5,8,11,14,17-Eicosapentenoic Acid [cytosol] -> ADP [cytosol] + H+ [cytosol] + Pi [cytosol] + 5,8,11,14,17-Eicosapentenoic Acid [extracellular]
   Evidence: PMID 24653705, 9831619, 5555776, 23104810

3444. Transport of Androst-4-Ene-3, 17-Dione, Extracellular (ANDRSTNDNte)
   4-androstene-3,17-dione [cytosol] + ATP [cytosol] + H2O [cytosol] -> ADP [cytosol] + H+ [cytosol] + Pi [cytosol] + 4-androstene-3,17-dione [extracellular]
   Genes: Abcb1b or Abcb1a
   Evidence: PMID 15290871

3445. Transport of 5Alpha-Androstane-3Alpha, 17Beta-Diol, Extracellular (CE2209te)
   5alpha-androstane-3alpha,17beta-diol [cytosol] + ATP [cytosol] + H2O [cytosol] -> ADP [cytosol] + H+ [cytosol] + Pi [cytosol] + 5alpha-androstane-3alpha,17beta-diol [extracellular]
   Genes: Abcb1b or Abcb1a
   Evidence: PMID 15290871

3446. Transport of 2-Hydroxyestradiol-17Beta, Extracellular (C05301te)
   2-hydroxyestradiol-17beta [cytosol] + ATP [cytosol] + H2O [cytosol] -> ADP [cytosol] + H+ [cytosol] + Pi [cytosol] + 2-hydroxyestradiol-17beta [extracellular]
   Genes: Abcb1b or Abcb1a
   Evidence: PMID 15290871

3447. Transport of 2-Methoxyestrone, Extracellular (C05299te)
   2-methoxyestrone [cytosol] + ATP [cytosol] + H2O [cytosol] -> ADP [cytosol] + H+ [cytosol] + Pi [cytosol] + 2-methoxyestrone [extracellular]
   Genes: Abcb1b or Abcb1a
   Evidence: PMID 15290871

3448. Transport of 2-Methoxyestradiol-17Beta, Extracellular (C05302te)
   2-methoxyestradiol-17beta [cytosol] + ATP [cytosol] + H2O [cytosol] -> ADP [cytosol] + H+ [cytosol] + Pi [cytosol] + 2-methoxyestradiol-17beta [extracellular]
   Genes: Abcb1b or Abcb1a
   Evidence: PMID 15290871

3449. Transport of 21-Hydroxyallopregnanolone, Extracellular (CE5072te)
   21-hydroxyallopregnanolone [cytosol] + ATP [cytosol] + H2O [cytosol] -> ADP [cytosol] + H+ [cytosol] + Pi [cytosol] + 21-hydroxyallopregnanolone [extracellular]
   Genes: Abcb1b or Abcb1a
   Evidence: PMID 15290871

3450. Transport of 11-Deoxycortisol, Extracellular (11DOCRTSLte)
   11-deoxycortisol [cytosol] + ATP [cytosol] + H2O [cytosol] -> ADP [cytosol] + H+ [cytosol] + Pi [cytosol] + 11-deoxycortisol [extracellular]
   Genes: Abcb1b or Abcb1a
   Evidence: PMID 15290871

3451. Transport of 11-Deoxycorticosterone, Extracellular (11DOCRTSTRNte)
   11-deoxycorticosterone [cytosol] + ATP [cytosol] + H2O [cytosol] -> ADP [cytosol] + H+ [cytosol] + Pi [cytosol] + 11-deoxycorticosterone [extracellular]
   Genes: Abcb1b or Abcb1a
   Evidence: PMID 15290871

3452. Transport of Pregnenolone, Extracellular (PRGNLONEte)
   ATP [cytosol] + H2O [cytosol] + pregnenolone [cytosol] -> ADP [cytosol] + H+ [cytosol] + Pi [cytosol] + pregnenolone [extracellular]
   Genes: Abcb1b or Abcb1a
   Evidence: PMID 15290871

3453. Transport of Allopregnanolone, Extracellular (CE2211te)
   allopregnanolone [cytosol] + ATP [cytosol] + H2O [cytosol] -> ADP [cytosol] + H+ [cytosol] + Pi [cytosol] + allopregnanolone [extracellular]
   Genes: Abcb1b or Abcb1a
   Evidence: PMID 15290871

3454. Transport of 17Alpha-Hydroxyprogesterone, Extracellular (17AHPRGSTRNte)
   17alpha-hydroxyprogesterone [cytosol] + ATP [cytosol] + H2O [cytosol] -> ADP [cytosol] + H+ [cytosol] + Pi [cytosol] + 17alpha-hydroxyprogesterone [extracellular]
   Genes: Abcb1b or Abcb1a
   Evidence: PMID 15290871

3455. Transport of 17Alpha-Hydroxypregnenolone, Extracellular (17AHPRGNLONEte)
   17alpha-hydroxypregnenolone [cytosol] + ATP [cytosol] + H2O [cytosol] -> ADP [cytosol] + H+ [cytosol] + Pi [cytosol] + 17alpha-hydroxypregnenolone [extracellular]
   Genes: Abcb1b or Abcb1a
   Evidence: PMID 15290871

3456. Transport of 5Alpha-Pregnane-3, 20-Dione, Extracellular (C03681te)
   5alpha-pregnane-3,20-dione [cytosol] + ATP [cytosol] + H2O [cytosol] -> ADP [cytosol] + H+ [cytosol] + Pi [cytosol] + 5alpha-pregnane-3,20-dione [extracellular]
   Genes: Abcb1b or Abcb1a
   Evidence: PMID 15290871

3457. Transport of Pregnenolone Sulfate, Extracellular (PRGNLONESte)
   ATP [cytosol] + H2O [cytosol] + pregnenolone sulfate [cytosol] -> ADP [cytosol] + H+ [cytosol] + Pi [cytosol] + pregnenolone sulfate [extracellular]
   Genes: Abcb1b or Abcb1a
   Evidence: PMID 15290871

3458. Transport of 17Alpha-Hydroxypregnenolone Sulfate, Extracellular (CE1352te)
   17alpha-hydroxypregnenolone sulfate [cytosol] + ATP [cytosol] + H2O [cytosol] -> ADP [cytosol] + H+ [cytosol] + Pi [cytosol] + 17alpha-hydroxypregnenolone sulfate [extracellular]
   Genes: Abcb1b or Abcb1a
   Evidence: PMID 15290871

3459. Transport (ATP-Dependent) into Extracellular Space (CE2006te), EC 3.6.3.44
   4-hydroxy-2-nonenal [cytosol] + ATP [cytosol] + H2O [cytosol] -> ADP [cytosol] + H+ [cytosol] + Pi [cytosol] + 4-hydroxy-2-nonenal [extracellular]
   Genes: Abcc1
   Evidence: PMID 17121932

3460. Transport by Glut-5 Transporter into Extracellular Space (GLCRt1)
   D-glucarate [extracellular] <-> D-glucarate [cytosol]
   Genes: Slc2a5
   Evidence: PMID 23084044

3461. 2-Hydroxyphenylacetate Proton Symport, Cytosol (2HYOXPLCte), EC 3.6.3.44
   2-hydroxyphenylacetate [cytosol] + H+ [cytosol] <-> H+ [extracellular] + 2-hydroxyphenylacetate [extracellular]
   Genes: Slc16a1
   Evidence: PMID 15686408

3462. N (8)-Acetylspermidinium Transport, Cytosol (N8ASPMDte)
   N8-acetylspermidine [cytosol] <-> N8-acetylspermidine [extracellular]
   Genes: Slc22a1
   Evidence: PMID 23851697

3463. Facilitated Diffusion Through Uniport Oct1 into Extracellular Space (MHISTAte), EC 3.6.3.44
   N-methylhistamine [cytosol] <-> N-methylhistamine [extracellular]
   Genes: Slc22a3
   Evidence: PMID 12883891, 16648665

3464. Facilitated Diffusion Through Uniport Oct2 into Extracellular Space (CE4890te2)
   N-methylsalsolinol [cytosol] <-> N-methylsalsolinol [extracellular]
   Genes: Slc22a2
   Evidence: PMID 17460754

3465. Transport by Pmat Transporter into Extracellular Space (CE4890te), EC 3.6.3.44
   H+ [cytosol] + N-methylsalsolinol [cytosol] <-> H+ [extracellular] + N-methylsalsolinol [extracellular]
   Genes: Slc29a4
   Evidence: PMID 26376205

3466. Facilitated Diffusion Through Uniport Oct2 into Extracellular Space (C09642te), EC 3.6.3.44
   salsolinol [cytosol] <-> salsolinol [extracellular]
   Genes: Slc22a2
   Evidence: PMID 17460754

3467. Transport by Monocarboxylate Transporter-2 into Extracellular Space (2OBUTt)
   H+ [extracellular] + 2-oxobutyrate [extracellular] <-> 2-oxobutyrate [cytosol] + H+ [cytosol]
   Genes: Slc16a7
   Evidence: PMID 9786900

3468. HMR_5348
   2-oxobutyrate [cytosol] + H+ [cytosol] -> 2-oxobutyrate [mitochondria] + H+ [mitochondria]
   Genes: Slc16a7 or Slc16a3 or Slc16a4 or Slc16a1 or Slc16a8 or Slc16a6 or Slc16a5
   Evidence: PMID 12107270, 12739169, 12829793, 17245649, 18375207, 8476015, 8557697, 9786900

3469. HMR_5349
   2-oxobutyrate [mitochondria] + H+ [inner mitochondria] -> 2-oxobutyrate [cytosol] + H+ [mitochondria]
   Genes: Slc16a7 or Slc16a3 or Slc16a4 or Slc16a1 or Slc16a8 or Slc16a6 or Slc16a5
   Evidence: PMID 17603022, 6240978, 7876265

3470. Transport by ABCg2 into Extracellular Space (PPP9ABCte), EC 3.6.3.44
   ATP [cytosol] + H2O [cytosol] + protoporphyrin [cytosol] -> ADP [cytosol] + H+ [cytosol] + Pi [cytosol] + protoporphyrin [extracellular]
   Genes: Abcg3
   Evidence: PMID 20705604

3471. Tyraminium Proton Symport, Cytosol (TYMte2), EC 3.6.3.44
   H+ [cytosol] + tyramine [cytosol] <-> H+ [extracellular] + tyramine [extracellular]
   Genes: Slc29a4
   Evidence: PMID 16099839

3472. Tyraminium Transport, Cytosol (TYMte), EC 3.6.3.44
   tyramine [cytosol] <-> tyramine [extracellular]
   Genes: Slc22a3 or Slc22a1 or Slc22a2
   Evidence: PMID 16722235

3473. Tryptaminium Transport, Cytosol (TRYPTAte)
   H+ [cytosol] + tryptamine [cytosol] <-> H+ [extracellular] + tryptamine [extracellular]
   Genes: Slc29a4
   Evidence: PMID 16099839, 22396231

3474. Transport in via Sodium Symport into Extracellular Space (SELMETHte)
   Na+ [extracellular] + selenomethionine [extracellular] -> Na+ [cytosol] + selenomethionine [cytosol]
   Genes: (Cltrn and Slc6a19) or (Ace2 and Slc6a19) or Slc22a5 or Slc38a2 or Slc38a1 or Slc22a21
   Evidence: PMID 2723818

3475. Assumed Passive Diffusion into Extracellular Space (SELMETHt2e)
   selenomethionine [extracellular] <-> selenomethionine [cytosol]

3476. Transport (ATP-Dependent) into Extracellular Space (CE7085te)
   5(S)-HEPE [cytosol] + ATP [cytosol] + H2O [cytosol] -> ADP [cytosol] + H+ [cytosol] + Pi [cytosol] + 5(S)-HEPE [extracellular]
   Genes: Abcc1 or Abcc4
   Evidence: PMID 18353444, 23945567

3477. Transport (ATP-Dependent) into Extracellular Space (CE7096te), EC 3.6.3.44
   5,15-DiHETE [cytosol] + ATP [cytosol] + H2O [cytosol] -> ADP [cytosol] + H+ [cytosol] + Pi [cytosol] + 5,15-DiHETE [extracellular]
   Genes: Abcc1 or Abcc4
   Evidence: PMID 18353444, 23945567

3478. Transport (ATP-Dependent) into Extracellular Space (CE4877te)
   15-deoxy-prostaglandin J2 [cytosol] + ATP [cytosol] + H2O [cytosol] -> ADP [cytosol] + H+ [cytosol] + Pi [cytosol] + 15-deoxy-prostaglandin J2 [extracellular]
   Genes: Abcc1 or Abcc4
   Evidence: PMID 12835412, 18353444

3479. Transport (ATP-Dependent) into Extracellular Space (CE1447te), EC 3.6.3.44
   11-dehydro-thromboxane B2 [cytosol] + ATP [cytosol] + H2O [cytosol] -> ADP [cytosol] + H+ [cytosol] + Pi [cytosol] + 11-dehydro-thromboxane B2 [extracellular]
   Genes: Abcc1 or Abcc4
   Evidence: PMID 12835412, 18353444

3480. Transport by Ent1/Ent2 into Extracellular Space (CE2705t)
   quinonoid dihydrobiopterin [extracellular] <-> quinonoid dihydrobiopterin [cytosol]
   Genes: Slc29a1 or Slc29a2
   Evidence: PMID 20956085

3481. Export Mediated by ATP Binding Cassette (ABC) Transporters (SPHS1Pt2e), EC 3.6.3.44
   ATP [cytosol] + H2O [cytosol] + sphingosine-1-phosphate [cytosol] -> ADP [cytosol] + H+ [cytosol] + Pi [cytosol] + sphingosine-1-phosphate [extracellular]
   Genes: Abca1 or Abcc1

3482. Facilitated Diffusion Through Uniport Octs Transporters into Extracellular Space (13DAMPPte)
   1,3-diaminopropane [cytosol] <-> 1,3-diaminopropane [extracellular]
   Genes: Slc22a3 or Slc22a1 or Slc22a2
   Evidence: PMID 23458604, 21128598

3483. (3, 4-Dihydroxyphenyl)Acetate (Dopac) Transport, Cytosol (34DHPHAte)
   3,4-dihydroxyphenylacetate [cytosol] <-> 3,4-dihydroxyphenylacetate [extracellular]
   Genes: Slc22a6 or Slc22a8
   Evidence: PMID 14737013

3484. 3, 4-Dihydroxymandelate Transport, Cytosol (34DHOXMANDte)
   3,4-dihydroxymandelate [cytosol] <-> 3,4-dihydroxymandelate [extracellular]
   Genes: Slc22a6 or Slc22a8
   Evidence: PMID 14737013

3485. 5-Methoxytryptophol Transport, Cytosol (CE6205te)
   5-methoxytryptophol [cytosol] <-> 5-methoxytryptophol [extracellular]
   Genes: Slc22a6 or Slc22a8
   Evidence: PMID 14737013

3486. Transport of Isobutyrylglycine into Cytosol (ISOBUTtm)
   isobutyrylglycine [mitochondria] -> isobutyrylglycine [cytosol]
   Evidence: PMID 20836999

3487. Transport of Isobutyrylglycine into Extracellular Space (ISOBUTte), EC 3.1.2.2
   isobutyrylglycine [cytosol] -> isobutyrylglycine [extracellular]
   Evidence: PMID 20836999

3488. Transport of N-Acetyl-L-Cysteine into Cytosol (NACCYStm)
   N-acetyl-L-cysteine [mitochondria] <-> N-acetyl-L-cysteine [cytosol]

3489. Transport of N-Acetyl-L-Cysteine into Extracellular Space (NACCYSte)
   N-acetyl-L-cysteine [cytosol] <-> N-acetyl-L-cysteine [extracellular]

3490. Transport of Trans-4-Coumarate, Mitochondrial (T4HCINNMtm)
   4-coumarate [mitochondria] <-> 4-coumarate [cytosol]

3491. Transport of 4-Hydroxybenzoate, Extracellular Space (4HBZte)
   4-hydroxybenzoate [cytosol] -> 4-hydroxybenzoate [extracellular]

3492. Transport of Succinic Semialdehyde, Mitochondrial (SUCSALtm)
   succinate semialdehyde [mitochondria] <-> succinate semialdehyde [cytosol]

3493. Transport of Succinic Semialdehyde, Extracellular Space (SUCSALte), EC 3.1.2.2
   succinate semialdehyde [cytosol] <-> succinate semialdehyde [extracellular]

3494. Transport of 15(R)-HEPE, Endoplasmatic Reticulum, Active Transport (CE7081tr)
   15(R)-HEPE [endoplasmic reticulum] + ATP [endoplasmic reticulum] + H2O [endoplasmic reticulum] -> 15(R)-HEPE [cytosol] + ADP [endoplasmic reticulum] + H+ [endoplasmic reticulum] + Pi [endoplasmic reticulum]
   Evidence: PMID 24653705, 9831619, 5555776, 23104810

3495. Transport of 15(R)-HEPE, Extracellular Space, Active Transport (CE7081tm), EC 3.1.2.2
   15(R)-HEPE [cytosol] + ATP [cytosol] + H2O [cytosol] -> ADP [cytosol] + H+ [cytosol] + Pi [cytosol] + 15(R)-HEPE [extracellular]
   Evidence: PMID 24653705, 9831619, 5555776, 23104810

3496. Transport of Succinic Semialdehyde, Mitochondrial (EGMEtr)
   ecgonine-methyl ester [endoplasmic reticulum] <-> ecgonine-methyl ester [cytosol]

3497. Transport of Succinic Semialdehyde, Extracellular Space (EGMEte)
   ecgonine-methyl ester [cytosol] <-> ecgonine-methyl ester [extracellular]

3498. Transport of 12 Hydroxy Arachidonic Acid, Endoplasmatic Reticulum, Active Transport (12HARACHDtr)
   12-hydroxy-arachidonate [endoplasmic reticulum] + ATP [endoplasmic reticulum] + H2O [endoplasmic reticulum] -> ADP [endoplasmic reticulum] + H+ [endoplasmic reticulum] + Pi [endoplasmic reticulum] + 12-hydroxy-arachidonate [cytosol]
   Evidence: PMID 9831619, 5555776, 23104810

3499. Transport of 12 Hydroxy Arachidonic Acid, Extracellular Space, Active Transport (12HARACHDte)
   ATP [cytosol] + H2O [cytosol] + 12-hydroxy-arachidonate [cytosol] -> ADP [cytosol] + H+ [cytosol] + Pi [cytosol] + 12-hydroxy-arachidonate [extracellular]
   Evidence: PMID 9831619, 5555776, 23104810

3500. Transport of 18 Hydroxy Arachidonic Acid, Endoplasmatic Reticulum, Active Transport (18HARACHDtr)
   18-hydroxy-arachidonate [endoplasmic reticulum] + ATP [endoplasmic reticulum] + H2O [endoplasmic reticulum] -> ADP [endoplasmic reticulum] + H+ [endoplasmic reticulum] + Pi [endoplasmic reticulum] + 18-hydroxy-arachidonate [cytosol]
   Evidence: PMID 9831619, 5555776, 23104810

3501. Transport of 18 Hydroxy Arachidonic Acid, Extracellular Space, Active Transport (18HARACHDte)
   ATP [cytosol] + H2O [cytosol] + 18-hydroxy-arachidonate [cytosol] -> ADP [cytosol] + H+ [cytosol] + Pi [cytosol] + 18-hydroxy-arachidonate [extracellular]
   Evidence: PMID 9831619, 5555776, 23104810

3502. Transport of Squalene, Endoplasmatic Reticulum, within Chylomicron (SQLtr)
   squalene [endoplasmic reticulum] -> squalene [cytosol]
   Evidence: PMID 10998465

3503. Transport of Squalene, Extracellular Space, within Chylomicron (SQLte)
   squalene [cytosol] -> squalene [extracellular]
   Evidence: PMID 10998465

3504. Transport of 5-Guanidino-2-Oxopentanoic Acid, Peroxisomal (5G2OXPTtx)
   5-guanidino-2-oxopentanoate [peroxisome] <-> 5-guanidino-2-oxopentanoate [cytosol]

3505. Transport of 5-Guanidino-2-Oxopentanoic Acid, Extracellular (5G2OXPTte)
   5-guanidino-2-oxopentanoate [cytosol] <-> 5-guanidino-2-oxopentanoate [extracellular]

3506. Transport of 3Beta-Hydroxyandrost-5-En-17-One (DHEAte)
   ATP [cytosol] + dehydroepiandrosterone [cytosol] + H2O [cytosol] -> ADP [cytosol] + H+ [cytosol] + Pi [cytosol] + dehydroepiandrosterone [extracellular]
   Evidence: PMID 15448171

3507. Transport of 16Alpha-Hydroxydehydroepiandrosterone, Endoplasmatic Reticulum (EANDRSTRNtr)
   16alpha-hydroxydehydroepiandrosterone [endoplasmic reticulum] + ATP [cytosol] + H2O [cytosol] -> ADP [cytosol] + H+ [cytosol] + Pi [cytosol] + 16alpha-hydroxydehydroepiandrosterone [cytosol]
   Evidence: PMID 15290871

3508. Transport of 16Alpha-Hydroxydehydroepiandrosterone, Extracellular (EANDRSTRNte)
   ATP [cytosol] + H2O [cytosol] + 16alpha-hydroxydehydroepiandrosterone [cytosol] -> ADP [cytosol] + H+ [cytosol] + Pi [cytosol] + 16alpha-hydroxydehydroepiandrosterone [extracellular]
   Genes: Abcb1b or Abcb1a
   Evidence: PMID 15290871

3509. Transport of 5Alpha-Androstane-3, 17-Dione, Endoplasmatic Reticulum (ANDRSTANDRtr)
   5alpha-androstane-3,17-dione [endoplasmic reticulum] + ATP [cytosol] + H2O [cytosol] -> 5alpha-androstane-3,17-dione [cytosol] + ADP [cytosol] + H+ [cytosol] + Pi [cytosol]
   Evidence: PMID 15290871

3510. Transport of 5Alpha-Androstane-3, 17-Dione, Extracellular (ANDRSTANDRte)
   5alpha-androstane-3,17-dione [cytosol] + ATP [cytosol] + H2O [cytosol] -> ADP [cytosol] + H+ [cytosol] + Pi [cytosol] + 5alpha-androstane-3,17-dione [extracellular]
   Genes: Abcb1b or Abcb1a
   Evidence: PMID 15290871

3511. Transport of Estrone, Extracellular (ESTRONEte)
   ATP [cytosol] + estrone [cytosol] + H2O [cytosol] -> ADP [cytosol] + H+ [cytosol] + Pi [cytosol] + estrone [extracellular]
   Evidence: PMID 15290871, 11105986

3512. Transport of 2-Hydroxyestrone, Extracellular (C05298te)
   2-hydroxyestrone [cytosol] + ATP [cytosol] + H2O [cytosol] -> ADP [cytosol] + H+ [cytosol] + Pi [cytosol] + 2-hydroxyestrone [extracellular]
   Evidence: PMID 15290871, 11105986

3513. Transport of Cholesterol-Ester-Palm, Endoplasmatic Reticulum, within Lipoproteins (HC02020tr)
   cholesterol-ester-palm [endoplasmic reticulum] -> cholesterol-ester-palm [cytosol]
   Evidence: PMID 10998465

3514. Transport of Cholesterol-Ester-Palm, Extracellular Space, within Lipoproteins (HC02020te)
   cholesterol-ester-palm [cytosol] -> cholesterol-ester-palm [extracellular]
   Evidence: PMID 10998465

3515. Transport of (24S)-24-Hydroxycholesterol, Endoplasmatic Reticulum, within Lipoproteins (XOL24OHtr)
   24-hydroxycholesterol [endoplasmic reticulum] -> 24-hydroxycholesterol [cytosol]
   Evidence: PMID 10998465

3516. Transport of (24S)-24-Hydroxycholesterol, Extracellular Space, within Lipoproteins (XOL24OHte)
   24-hydroxycholesterol [cytosol] -> 24-hydroxycholesterol [extracellular]
   Evidence: PMID 10998465

3517. Transport of 25-Hydroxycholesterol, Endoplasmatic Reticulum, within Lipoproteins (XOL25OHtr)
   25-hydroxycholesterol [endoplasmic reticulum] -> 25-hydroxycholesterol [cytosol]
   Evidence: PMID 10998465

3518. Transport of 25-Hydroxycholesterol, Extracellular Space, within Lipoproteins (XOL25OHte)
   25-hydroxycholesterol [cytosol] -> 25-hydroxycholesterol [extracellular]
   Evidence: PMID 10998465

3519. Transport of Desmosterol, Endoplasmatic Reticulum, within Lipoproteins (DSMSTEROLtr)
   desmosterol [endoplasmic reticulum] -> desmosterol [cytosol]
   Evidence: PMID 10998465

3520. Transport of Desmosterol, Extracellular Space, within Lipoproteins (DSMSTEROLte)
   desmosterol [cytosol] -> desmosterol [extracellular]
   Evidence: PMID 10998465

3521. Transport of 3-Iodo-L-Tyrosine (3ITYR_Lte)
   3-iodo-L-tyrosine [cytosol] + Na+ [extracellular] <-> Na+ [cytosol] + 3-iodo-L-tyrosine [extracellular]

3522. Transport of 3, 5-Diiodo-L-Tyrosine (35DIODTYRte)
   3,5-diiodo-L-tyrosine [cytosol] + Na+ [extracellular] <-> Na+ [cytosol] + 3,5-diiodo-L-tyrosine [extracellular]

3523. Transport of 13-Cis-Retinoate (13_CIS_RETNte)
   13-cis-retinoate [cytosol] <-> 13-cis-retinoate [extracellular]

3524. Transport of 9-Cis-Retinoate (CE1617te)
   9-cis-retinoate [cytosol] <-> 9-cis-retinoate [extracellular]

3525. 2, 5-Dihydroxybenzoate Diffusion, Cytosol (HC00460te)
   2,5-dihydroxybenzoate [cytosol] <-> 2,5-dihydroxybenzoate [extracellular]

3526. Formyl-N-Acetyl-5-Methoxykynurenamine Diffusion, Cytosol (FNA5MOXAMte)
   formyl-N-acetyl-5-methoxykynurenamine [cytosol] <-> formyl-N-acetyl-5-methoxykynurenamine [extracellular]

3527. Peroxynitrite Diffusion, Cytosol (CE5643te)
   peroxynitrite [cytosol] <-> peroxynitrite [extracellular]
   Evidence: PMID 19267456

3528. Transport of HomocysteineThiolactone (CE1401te)
   homocysteine-thiolactone [cytosol] <-> homocysteine-thiolactone [extracellular]
   Evidence: PMID 22406444

3529. Transport (ATP-Dependent) into Extracellular Space (GLUCYSte)
   ATP [cytosol] + gamma-glutamyl-cysteine [cytosol] + H2O [cytosol] -> ADP [cytosol] + H+ [cytosol] + Pi [cytosol] + gamma-glutamyl-cysteine [extracellular]
   Evidence: PMID 12897433

3530. Melatonin Diffusion, Cytosol (MELATNte)
   melatonin [cytosol] -> melatonin [extracellular]
   Evidence: PMID 15649735

3531. 6-Hydroxymelatonin Diffusion, Cytosol (6HOXMELATNte)
   6-hydroxymelatonin [cytosol] -> 6-hydroxymelatonin [extracellular]

3532. Assumed Passive Diffusion into Extracellular Space (C10164te)
   picolinic acid [cytosol] <-> picolinic acid [extracellular]

3533. Assumed Passive Diffusion into Extracellular Space (C05767te)
   uroporphyrin I [cytosol] <-> uroporphyrin I [extracellular]

3534. Assumed Passive Diffusion into Extracellular Space (PPBNGte)
   porphobilinogen [cytosol] <-> porphobilinogen [extracellular]

3535. Assumed Passive Diffusion into Extracellular Space (12PPDRte)
   propane-1,2-diol [cytosol] <-> propane-1,2-diol [extracellular]

3536. Assumed Passive Diffusion into Extracellular Space (AMETAMte)
   S-adenosylmethioninamine [cytosol] <-> S-adenosylmethioninamine [extracellular]
   Evidence: PMID 12031851

3537. Assumed Passive Diffusion into Extracellular Space (XYLULte)
   L-xylulose [cytosol] <-> L-xylulose [extracellular]

3538. Assumed Passive Diffusion into Extracellular Space (XYLUDte)
   D-xylulose [cytosol] <-> D-xylulose [extracellular]

3539. Assumed Passive Diffusion into Extracellular Space (GLCNte)
   D-gluconic acid [cytosol] <-> D-gluconic acid [extracellular]

3540. Assumed Passive Diffusion into Extracellular Space (CE0737te)
   malonic-dialdehyde [cytosol] <-> malonic-dialdehyde [extracellular]
   Evidence: PMID 7132582

3541. Assumed Passive Diffusion into Extracellular Space (CH4Ste)
   Methanethiol [cytosol] <-> Methanethiol [extracellular]

3542. Assumed Passive Diffusion into Extracellular Space (IM4ACte)
   imidazole-4-acetate [extracellular] <-> imidazole-4-acetate [cytosol]

3543. Passive Diffusion into Extracellular Space (SPHGNte)
   sphinganine [extracellular] <-> sphinganine [cytosol]
   Evidence: PMID 16009329, 25133174

3544. HMR_8737
   sphinganine [cytosol] <-> sphinganine [endoplasmic reticulum]

3545. Sphinganine Intracellular Transport (SPHGNtn)
   sphinganine [cytosol] <-> sphinganine [nucleus]

3546. Sphinganine Intracellular Transport (SPHGNtg)
   sphinganine [cytosol] <-> sphinganine [Golgi apparatus]

3547. Assumed Passive Diffusion into Extracellular Space (C13856te)
   2-arachidonoylglycerol [cytosol] <-> 2-arachidonoylglycerol [extracellular]
   Evidence: PMID 16808043, 25817877

3548. Transport (ATP-Dependent) into Extracellular Space (CE2049te)
   12,13-hydroxyoctadec-9(z)-enoate [cytosol] + ATP [cytosol] + H2O [cytosol] -> ADP [cytosol] + H+ [cytosol] + Pi [cytosol] + 12,13-hydroxyoctadec-9(z)-enoate [extracellular]
   Evidence: PMID 9831619, 5555776, 23104810

3549. Transport (ATP-Dependent) into Extracellular Space (CE2047te)
   9,10-hydroxyoctadec-12(Z)-enoate [cytosol] + ATP [cytosol] + H2O [cytosol] -> ADP [cytosol] + H+ [cytosol] + Pi [cytosol] + 9,10-hydroxyoctadec-12(Z)-enoate [extracellular]
   Evidence: PMID 9831619, 5555776, 23104810

3550. Transport to Extracellular Space (FDPte)
   fructose-1,6-bisphosphate [cytosol] <-> fructose-1,6-bisphosphate [extracellular]

3551. Transport of Cocaine (COKEte)
   cocaine [extracellular] <-> cocaine [cytosol]

3552. Transport of Cocaine, Endoplasmic Reticulum (COKEtr)
   cocaine [cytosol] <-> cocaine [endoplasmic reticulum]

3553. Transport of 5-Amino-2-Oxopentanoic Acid, Peroxisome (5A2OPNTNtx)
   5-amino-2-oxopentanoic acid [peroxisome] <-> 5-amino-2-oxopentanoic acid [cytosol]

3554. Transport of 5-Amino-2-Oxopentanoic Acid, Extracellular (5A2OPNTNte)
   5-amino-2-oxopentanoic acid [cytosol] <-> 5-amino-2-oxopentanoic acid [extracellular]

3555. Transport of Lanosterol, Endoplasmic Reticulum (LANOSTtr)
   lanosterol [endoplasmic reticulum] -> lanosterol [cytosol]

3556. Transport of Lanosterol (LANOSTte)
   lanosterol [cytosol] -> lanosterol [extracellular]
   Evidence: PMID 10998465

3557. Dopamine 4-0-Sulfate Transport (Diffusion) (DOPA4SFt)
   Dopamine 4-O-Sulphate [cytosol] -> Dopamine 4-O-Sulphate [extracellular]
   Evidence: PMID 23826355

3558. Dopamine 4-O-Glucuronide Transport (DOPA4GLCURt), EC 3.6.3.44
   ATP [cytosol] + H2O [cytosol] + Dopamine-4-O-Glucuronide [cytosol] -> ADP [cytosol] + H+ [cytosol] + Pi [cytosol] + Dopamine-4-O-Glucuronide [extracellular]
   Genes: Abcc1

3559. Dopamine 3-O-Glucuronide Transport (DOPA3GLCURt), EC 3.6.3.44
   ATP [cytosol] + H2O [cytosol] + Dopamine-3-O-Glucuronide [cytosol] -> ADP [cytosol] + H+ [cytosol] + Pi [cytosol] + Dopamine-3-O-Glucuronide [extracellular]
   Genes: Abcc1
   Evidence: PMID 8640791

3560. Transport of 5-S-Glutathionyl-L-Dopa (CE5026t), EC 3.6.3.44
   5-S-glutathionyl-L-dopa [cytosol] + ATP [cytosol] + H2O [cytosol] -> ADP [cytosol] + H+ [cytosol] + Pi [cytosol] + 5-S-glutathionyl-L-dopa [extracellular]
   Genes: Abcc1 or Ralbp1
   Evidence: PMID 9164836

3561. Transport of 5-S-Cysteinyldopa (CE1261t)
   5-S-cysteinyldopa [cytosol] <-> 5-S-cysteinyldopa [extracellular]

3562. Transport of 4-S-Glutathionyl-5, 6-Dihydroxyindoline (4GLU56DIHDINDt)
   ATP [cytosol] + H2O [cytosol] + 4-S-Glutathionyl-5,6-Dihydroxyindoline [cytosol] -> ADP [cytosol] + H+ [cytosol] + Pi [cytosol] + 4-S-Glutathionyl-5,6-Dihydroxyindoline [extracellular]

3563. Transport of 5-S-Cysteinyldopamine (5CYSDOPAt)
   5-S-Cysteinyldopamine [cytosol] <-> 5-S-Cysteinyldopamine [extracellular]

3564. Transport of 5-S-Glutathionyl-Dopamine (CE5025t), EC 3.6.3.44
   5-S-glutathionyl-dopamine [cytosol] + ATP [cytosol] + H2O [cytosol] -> ADP [cytosol] + H+ [cytosol] + Pi [cytosol] + 5-S-glutathionyl-dopamine [extracellular]
   Genes: Abcc1 or Ralbp1

3565. Transport of 6, 7-Dihydroxy-1, 2, 3, 4-Tetrahydroisoquinoline (CE2172t)
   6,7-dihydroxy-1,2,3,4-tetrahydroisoquinoline [cytosol] <-> 6,7-dihydroxy-1,2,3,4-tetrahydroisoquinoline [extracellular]
   Evidence: PMID 8420138

3566. Transport of 6, 7-Dihydroxy-1, 2, 3, 4-Tetrahydroisoquinoline (CE5629t)
   1,2-dehydrosalsolinol [cytosol] <-> 1,2-dehydrosalsolinol [extracellular]
   Evidence: PMID 8420138

3567. Ganglioside Ga1 (Asialo Gm1) Endocytosis (GA1tl)
   GA1 [extracellular] -> GA1 [lysosome]

3568. Ganglioside Gm1A Endocytosis (GM1Atl)
   GM1alpha [extracellular] -> GM1alpha [lysosome]

3569. Ganglioside Gm2A Endocytosis (GM2Atl)
   GM2alpha [extracellular] -> GM2alpha [lysosome]

3570. Lactosylceramide Endocytosis (GALGLUSIDEtg2)
   Galactosyl Glucosyl Ceramide [extracellular] -> Galactosyl Glucosyl Ceramide [Golgi apparatus]

3571. Lactosylceramide Endocytosis (GALGLUSIDEtl2)
   Galactosyl Glucosyl Ceramide [extracellular] -> Galactosyl Glucosyl Ceramide [lysosome]

3572. Ganglioside Gd3 Endocytosis (GD3tg)
   GD3 [extracellular] -> GD3 [Golgi apparatus]

3573. Ganglioside Gd3 Endocytosis (GD3tl)
   GD3 [extracellular] -> GD3 [lysosome]

3574. Transport of Gd3, Lysosomal (GD3tlc)
   GD3 [lysosome] -> GD3 [cytosol]

3575. Transport of Gd3, Mitochondrial (GD3tm)
   GD3 [cytosol] -> GD3 [mitochondria]

3576. Ganglioside Gm1 Endocytosis (GM1tg)
   Ganglioside Gm1 [extracellular] -> Ganglioside Gm1 [Golgi apparatus]

3577. Ganglioside Gm1 Endocytosis (GM1tl)
   Ganglioside Gm1 [extracellular] -> Ganglioside Gm1 [lysosome]

3578. Ganglioside Gm2 Endocytosis (GM2tg)
   GM2 [extracellular] -> GM2 [Golgi apparatus]

3579. Ganglioside Gm2 Endocytosis (GM2tl)
   GM2 [extracellular] -> GM2 [lysosome]

3580. Ammonia Er Transport, Diffusion (NH4tr)
   NH4+ [cytosol] <-> NH4+ [endoplasmic reticulum]

3581. Omega Hydroxy Testosterone Transport (WHTSTSTERONEtr)
   19-hydroxytestosterone [cytosol] <-> 19-hydroxytestosterone [endoplasmic reticulum]